Protein ubiquitination in Ceyx cyanopectus

Class: Protein modification. Proteins placed by automatic annotation (unreviewed entries).

Member: small monomeric GTPase (EC 3.6.5.2). Genes: Rab40b (CEYCYA_R09552, A0A7L4N4P6)
  GTP + H2O = GDP + phosphate + H(+) [RHEA:19669]
Member: non-specific serine/threonine protein kinase (EC 2.7.11.1). Genes: Dcaf1 (CEYCYA_R10193, A0A7L4MTG1)
  L-threonyl-[protein] + ATP = O-phospho-L-threonyl-[protein] + ADP + H(+) [RHEA:46608]
  L-seryl-[protein] + ATP = O-phospho-L-seryl-[protein] + ADP + H(+) [RHEA:17989]
Other members. Genes: Fbxo25 (CEYCYA_R04093, A0A7L4MTA3), Fbxo45 (CEYCYA_R09284, A0A7L4MUA3), Klhl21 (CEYCYA_R09303, A0A7L4MUB3), Siah2 (CEYCYA_R00075, A0A7L4MUT3), Tulp4 (CEYCYA_R04266, A0A7L4MVN6), Mib1 (CEYCYA_R11208, A0A7L4MW27), Rnf182_0 (CEYCYA_R11147, A0A7L4MW73), Ubr1 (CEYCYA_R11392, A0A7L4MWP3), Rnf2 (CEYCYA_R06084, A0A7L4MX47), Asb16 (CEYCYA_R07351, A0A7L4MXI3), Socs4_0 (CEYCYA_R09792, A0A7L4MXS1), Wsb1 (CEYCYA_R02460, A0A7L4MZ01), Nedd4 (CEYCYA_R11054, A0A7L4MZ09), Ltn1_0 (CEYCYA_R03089, A0A7L4MZ27), Fbxo32 (CEYCYA_R08359, A0A7L4MZ99), Asb4 (CEYCYA_R09753, A0A7L4MZJ9), Klhl17 (CEYCYA_R05187, A0A7L4N040), Mylip (CEYCYA_R00652, A0A7L4N084), Dcaf13 (CEYCYA_R06546, A0A7L4N0B7), Prpf19 (CEYCYA_R07881, A0A7L4N0S9), Traf6 (CEYCYA_R10502, A0A7L4N163), Rnf185 (CEYCYA_R06703, A0A7L4N1K6), Klhl36 (CEYCYA_R06263, A0A7L4N1M6), Mib2_0 (CEYCYA_R10837, A0A7L4N1N9), Asb14 (CEYCYA_R02644, A0A7L4N2B8), Hectd1 (CEYCYA_R05536, A0A7L4N2L7), Siah3 (CEYCYA_R04563, A0A7L4N381), Asb1 (CEYCYA_R01902, A0A7L4N3K6), Tiparp (CEYCYA_R10046, A0A7L4N4C6), Socs1_0 (CEYCYA_R11148, A0A7L4N4D2), Crbn (CEYCYA_R01531, A0A7L4N540), Znrf3 (CEYCYA_R01637, A0A7L4N568), Asb7 (CEYCYA_R09562, A0A7L4N5S7), Rnf138 (CEYCYA_R05147, A0A7L4N5U0), Cbll1 (CEYCYA_R05503, A0A7L4N5W7), Smurf2 (CEYCYA_R02400, A0A7L4N686), Mkrn1_0 (CEYCYA_R11063, A0A7L4N6E8), Ltn1_1 (CEYCYA_R05606, A0A7L4N6Q4), Uba6 (CEYCYA_R01691, A0A7L4N7B9), March4 (CEYCYA_R07497, A0A7L4N7T4), Cish (CEYCYA_R05347, A0A7L4N842), Klhl3 (CEYCYA_R09762, A0A7L4NA08), Rnf152 (CEYCYA_R02332, A0A7L4NAR4), Ube4b (CEYCYA_R01250, A0A7L4NB34), Asb15 (CEYCYA_R08298, A0A7L4NB41), Rad18 (CEYCYA_R01045, A0A7L4NBB4), Spop (CEYCYA_R04136, A0A7L4NBQ0), Anapc5 (CEYCYA_R01700, A0A7L4NC70), Asb5 (CEYCYA_R08417, A0A7L4NCH3), Cbl (CEYCYA_R04422, A0A7L4NCL3), Parp12_1 (CEYCYA_R09994, A0A7L4NCR0), Cblb (CEYCYA_R11433, A0A7L4NCT5), Asb9 (CEYCYA_R03584, A0A7L4ND75), Dtx1 (CEYCYA_R02768, A0A7L4NDH5), Rnf114 (CEYCYA_R09735, A0A7L4NDN3), Ubac1 (CEYCYA_R02025, A0A7L4NEA6), Asb11 (CEYCYA_R03586, A0A7L4NFE8), Cul1 (CEYCYA_R01951, A0A7L4NFT7), Rnf146 (CEYCYA_R09529, A0A7L4NGA8), Asb3 (CEYCYA_R03363, A0A7L4NGD5), Cul4b (CEYCYA_R09444, A0A7L4NIF5), Asb2 (CEYCYA_R06306, A0A7L4NII6), Smurf1 (CEYCYA_R05010, A0A7L4NJH7), Fbxo43 (CEYCYA_R07806, A0A7L4NKP4), Hecw1_1 (CEYCYA_R05697, A0A7L4NKW0), Uhrf1 (CEYCYA_R01164, A0A7L4NL76), Socs5 (CEYCYA_R08204, A0A7L4NLP7), Fbxo5 (CEYCYA_R04834, A0A7L4NLZ0), Itch_0 (CEYCYA_R02118, A0A7L4NMI4), Kctd21_1 (CEYCYA_R03745, A0A7L4NMM3), Sh3rf1 (CEYCYA_R05190, A0A7L4NMP0), Dtx3l (CEYCYA_R03961, A0A7L4NNW2), Rnf20 (CEYCYA_R06363, A0A7L4NP28), Rnf41_1 (CEYCYA_R10932, A0A7L4NP47), Siah1 (CEYCYA_R06855, A0A7L4NPE4), Rnf182_1 (CEYCYA_R07819, A0A7L4NPU6), Socs3 (CEYCYA_R08113, A0A7L4NQK0), Socs6 (CEYCYA_R10218, A0A7L4NQU4), Asb6 (CEYCYA_R02185, A0A7L4NRA1), Rnf166 (CEYCYA_R07511, A0A7L4NRV1), Klhl25 (CEYCYA_R07345, A0A7L4NVI4)
